A KEGG organism pathway
Organism: Methanosarcina siciliae C2J (Prokaryotes > Archaea > Methanobacteriota > Methanosarcina)
Genes are placed on KEGG's reference pathway by orthology. The organism may not use every step.

## Reaction sequence 1
1. L-Glutamate => 4-Aminobutanoate. L-Glutamate <=> 4-Aminobutanoate + CO2 (R00261, EC 4.1.1.15). Catalysed by glutamate decarboxylase: MSSAC_2218.
2. 4-Aminobutanoate <=> Succinate semialdehyde. 4-Aminobutanoate + 2-Oxoglutarate <=> Succinate semialdehyde + L-Glutamate (R01648, EC 2.6.1.19). Catalysed by 4-aminobutyrate aminotransferase: MSSAC_2850.
3. Succinate semialdehyde => Succinate. Succinate semialdehyde + NAD+ + H2O <=> Succinate + NADH + H+ (R00713, EC 1.2.1.16). Catalysed by succinate-semialdehyde dehydrogenase / glutarate-semialdehyde dehydrogenase: MSSAC_3037. Alternatively: Succinate semialdehyde + NADP+ + H2O <=> Succinate + NADPH + H+ (R00714, EC 1.2.1.16, 1.2.1.79). Catalysed by succinate-semialdehyde dehydrogenase / glutarate-semialdehyde dehydrogenase: MSSAC_3037.

## Further reactions
* L-Glutamate <=> Ammonia + 2-Oxoglutarate. L-Glutamate + NAD+ + H2O <=> 2-Oxoglutarate + Ammonia + NADH + H+ (R00243, EC 1.4.1.3). Catalysed by glutamate dehydrogenase (NAD(P)+): MSSAC_1120.
* L-Glutamate <=> Ammonia + 2-Oxoglutarate. L-Glutamate + NADP+ + H2O <=> 2-Oxoglutarate + Ammonia + NADPH + H+ (R00248, EC 1.4.1.13, 1.4.1.3). Catalysed by glutamate dehydrogenase (NAD(P)+): MSSAC_1120; glutamate synthase (NADPH) small chain: MSSAC_3578.
* L-Glutamine + 2-Oxoglutarate => L-Glutamate. 2 L-Glutamate + NADP+ <=> L-Glutamine + 2-Oxoglutarate + NADPH + H+ (R00114, EC 1.4.1.13). Catalysed by glutamate synthase (NADPH) small chain: MSSAC_3578.
* L-Glutamate => L-Glutamine. ATP + L-Glutamate + Ammonia <=> ADP + Orthophosphate + L-Glutamine (R00253, EC 6.3.1.2). Catalysed by glutamine synthetase: MSSAC_1588, MSSAC_3868.
* L-Glutamine => Ammonia + L-Glutamate. L-Glutamine + H2O <=> L-Glutamate + Ammonia (R00256, EC 3.5.1.2, 6.3.5.5). Catalysed by carbamoyl-phosphate synthase large subunit: MSSAC_1865; carbamoyl-phosphate synthase small subunit: MSSAC_1864; phosphoribosylformylglycinamidine synthase subunit PurQ / glutaminase: MSSAC_2204.
* L-Glutamine => Carbamoyl phosphate. 2 ATP + L-Glutamine + HCO3- + H2O <=> 2 ADP + Orthophosphate + L-Glutamate + Carbamoyl phosphate (R00575, EC 6.3.5.5). Catalysed by carbamoyl-phosphate synthase large subunit: MSSAC_1865; carbamoyl-phosphate synthase small subunit: MSSAC_1864.
* L-Glutamine => D-Glucosamine 6-phosphate. L-Glutamine + D-Fructose 6-phosphate <=> L-Glutamate + D-Glucosamine 6-phosphate (R00768, EC 2.6.1.16). Catalysed by glutamine---fructose-6-phosphate transaminase (isomerizing): MSSAC_3284.
* L-Glutamine => 5-Phosphoribosylamine. 5-Phosphoribosylamine + Diphosphate + L-Glutamate <=> L-Glutamine + 5-Phospho-alpha-D-ribose 1-diphosphate + H2O (R01072, EC 2.4.2.14). Catalysed by amidophosphoribosyltransferase: MSSAC_3243.
* Pyruvate => L-Alanine. L-Alanine + NAD+ + H2O <=> Pyruvate + Ammonia + NADH + H+ (R00396, EC 1.4.1.1). Catalysed by alanine dehydrogenase: MSSAC_1765.
* L-Aspartate <=> Oxaloacetate. L-Aspartate + 2-Oxoglutarate <=> Oxaloacetate + L-Glutamate (R00355, EC 2.6.1.1). Catalysed by aspartate aminotransferase: MSSAC_1391, MSSAC_2173.
* L-Aspartate <=> L-Asparagine. ATP + L-Aspartate + L-Glutamine + H2O <=> AMP + Diphosphate + L-Asparagine + L-Glutamate (R00578, EC 6.3.5.4). Catalysed by asparagine synthase (glutamine-hydrolysing): MSSAC_2201.
* L-Aspartate => N6-(1,2-Dicarboxyethyl)-AMP. GTP + IMP + L-Aspartate <=> GDP + Orthophosphate + N6-(1,2-Dicarboxyethyl)-AMP (R01135, EC 6.3.4.4). Catalysed by adenylosuccinate synthase: MSSAC_3945.
* N6-(1,2-Dicarboxyethyl)-AMP => Fumarate. N6-(1,2-Dicarboxyethyl)-AMP <=> Fumarate + AMP (R01083, EC 4.3.2.2). Catalysed by adenylosuccinate lyase: MSSAC_3707.
* L-Aspartate => N-Carbamoyl-L-aspartate. Carbamoyl phosphate + L-Aspartate <=> Orthophosphate + N-Carbamoyl-L-aspartate (R01397, EC 2.1.3.2). Catalysed by aspartate carbamoyltransferase catalytic subunit: MSSAC_4302; aspartate carbamoyltransferase regulatory subunit: MSSAC_4303.
* L-Aspartate => N-(L-Arginino)succinate. ATP + L-Citrulline + L-Aspartate <=> AMP + Diphosphate + N-(L-Arginino)succinate (R01954, EC 6.3.4.5). Catalysed by argininosuccinate synthase: MSSAC_1866.
* N-(L-Arginino)succinate => Fumarate. N-(L-Arginino)succinate <=> Fumarate + L-Arginine (R01086, EC 4.3.2.1). Catalysed by argininosuccinate lyase: MSSAC_1899.

## Compounds on the reference map, across all species
Ammonia; Pyruvate; L-Glutamate; 2-Oxoglutarate; Oxaloacetate; L-Alanine; Succinate; L-Aspartate; L-Glutamine; Fumarate; L-Asparagine; Citrate; Carbamoyl phosphate; Succinate semialdehyde; 4-Aminobutanoate; D-Glucosamine 6-phosphate; D-Aspartate; N-Carbamoyl-L-aspartate; 2-Oxoglutaramate; N-Acetyl-L-aspartate; 2-Oxosuccinamate; 5-Phosphoribosylamine; N-(L-Arginino)succinate; N6-(1,2-Dicarboxyethyl)-AMP; (S)-1-Pyrroline-5-carboxylate; N-Acetylaspartylglutamate; beta-Citryl-L-glutamate; N-Acetylaspartylglutamylglutamate

Name of this pathway: Alanine, aspartate and glutamate metabolism - Methanosarcina siciliae C2J
KEGG pathway msj00250
Class: Metabolism > Amino acid metabolism

## Modules complete in this genome
* GABA (gamma-Aminobutyrate) shunt (M00027)

## Related pathways
* Glycolysis / Gluconeogenesis; Citrate cycle (TCA cycle); Arginine biosynthesis; Purine metabolism; Pyrimidine metabolism; Glycine, serine and threonine metabolism; Monobactam biosynthesis; Lysine biosynthesis; Arginine and proline metabolism; Histidine metabolism; beta-Alanine metabolism; D-Amino acid metabolism; Glutathione metabolism; Amino sugar and nucleotide sugar metabolism; Pyruvate metabolism; Glyoxylate and dicarboxylate metabolism; Butanoate metabolism; C5-Branched dibasic acid metabolism; Nicotinate and nicotinamide metabolism; Pantothenate and CoA biosynthesis; Porphyrin metabolism; Nitrogen metabolism
